Peptidoglycan biosynthesis in Lampropedia puyangensis

Class: Cell wall biogenesis. Proteins placed by automatic annotation (unreviewed entries).

Member: D-alanine--D-alanine ligase (EC 6.3.2.4). Genes: ddl (E9531_16065, A0A4V4GQ65)
  2 D-alanine + ATP = D-alanyl-D-alanine + ADP + phosphate + H(+) [RHEA:11224]
Member: UDP-N-acetylmuramate dehydrogenase (EC 1.3.1.98). Genes: murB (E9531_11430, A0A4V4GR46)
  UDP-N-acetyl-alpha-D-muramate + NADP(+) = UDP-N-acetyl-3-O-(1-carboxyvinyl)-alpha-D-glucosamine + NADPH + H(+) [RHEA:12248]
Member: glutamate racemase (EC 5.1.1.3). Genes: murI (E9531_11295, A0A4S8F3Y2)
  L-glutamate = D-glutamate [RHEA:12813]
Member: UDP-N-acetylmuramoyl-L-alanine--D-glutamate ligase (EC 6.3.2.9). Genes: murD (E9531_16085, A0A4S8EP44)
  UDP-N-acetyl-alpha-D-muramoyl-L-alanine + D-glutamate + ATP = UDP-N-acetyl-alpha-D-muramoyl-L-alanyl-D-glutamate + ADP + phosphate + H(+) [RHEA:16429]
Member: UDP-N-acetylglucosamine 1-carboxyvinyltransferase (EC 2.5.1.7). Genes: murA (E9531_02200, A0A4S8FCW3)
  phosphoenolpyruvate + UDP-N-acetyl-alpha-D-glucosamine = UDP-N-acetyl-3-O-(1-carboxyvinyl)-alpha-D-glucosamine + phosphate [RHEA:18681]
Member: UDP-N-acetylmuramate--L-alanine ligase (EC 6.3.2.8). Genes: murC (E9531_16070, A0A4S8EQ87)
  UDP-N-acetyl-alpha-D-muramate + L-alanine + ATP = UDP-N-acetyl-alpha-D-muramoyl-L-alanine + ADP + phosphate + H(+) [RHEA:23372]
Member: UDP-N-acetylmuramoyl-L-alanyl-D-glutamate--2,6-diaminopimelate ligase (EC 6.3.2.13). Genes: murE (E9531_16100, A0A4S8EVQ6)
  UDP-N-acetyl-alpha-D-muramoyl-L-alanyl-D-glutamate + meso-2,6-diaminopimelate + ATP = UDP-N-acetyl-alpha-D-muramoyl-L-alanyl-gamma-D-glutamyl-meso-2,6-diaminopimelate + ADP + phosphate + H(+) [RHEA:23676]
Member: peptidoglycan glycosyltransferase (EC 2.4.99.28). Genes: mtgA (E9531_16020, A0A4S8EQH8), ftsW (E9531_16080, A0A4S8EQI7), E9531_10480 (A0A4S8F2R1), rodA (E9531_09335, A0A4S8F482)
  [GlcNAc-(1->4)-Mur2Ac(oyl-L-Ala-gamma-D-Glu-L-Lys-D-Ala-D-Ala)](n)-di-trans,octa-cis-undecaprenyl diphosphate + beta-D-GlcNAc-(1->4)-Mur2Ac(oyl-L-Ala-gamma-D-Glu-L-Lys-D-Ala-D-Ala)-di-trans,octa-cis-undecaprenyl diphosphate = [GlcNAc-(1->4)-Mur2Ac(oyl-L-Ala-gamma-D-Glu-L-Lys-D-Ala-D-Ala)](n+1)-di-trans,octa-cis-undecaprenyl diphosphate + di-trans,octa-cis-undecaprenyl diphosphate + H(+) [RHEA:23708]
Member: UDP-N-acetylmuramoyl-tripeptide--D-alanyl-D-alanine ligase (EC 6.3.2.10). Genes: murF (E9531_16095, A0A4S8EP55)
  D-alanyl-D-alanine + UDP-N-acetyl-alpha-D-muramoyl-L-alanyl-gamma-D-glutamyl-meso-2,6-diaminopimelate + ATP = UDP-N-acetyl-alpha-D-muramoyl-L-alanyl-gamma-D-glutamyl-meso-2,6-diaminopimeloyl-D-alanyl-D-alanine + ADP + phosphate + H(+) [RHEA:28374]
Member: phospho-N-acetylmuramoyl-pentapeptide-transferase (EC 2.7.8.13). Genes: mraY (E9531_16090, A0A4S8EQY4)
  UDP-N-acetyl-alpha-D-muramoyl-L-alanyl-gamma-D-glutamyl-meso-2,6-diaminopimeloyl-D-alanyl-D-alanine + di-trans,octa-cis-undecaprenyl phosphate = di-trans,octa-cis-undecaprenyl diphospho-N-acetyl-alpha-D-muramoyl-L-alanyl-D-glutamyl-meso-2,6-diaminopimeloyl-D-alanyl-D-alanine + UMP [RHEA:28386]
Member: undecaprenyldiphospho-muramoylpentapeptide beta-N-acetylglucosaminyltransferase (EC 2.4.1.227). Genes: murG (E9531_16075, A0A4S8EP78)
  di-trans,octa-cis-undecaprenyl diphospho-N-acetyl-alpha-D-muramoyl-L-alanyl-D-glutamyl-meso-2,6-diaminopimeloyl-D-alanyl-D-alanine + UDP-N-acetyl-alpha-D-glucosamine = di-trans,octa-cis-undecaprenyl diphospho-[N-acetyl-alpha-D-glucosaminyl-(1->4)]-N-acetyl-alpha-D-muramoyl-L-alanyl-D-glutamyl-meso-2,6-diaminopimeloyl-D-alanyl-D-alanine + UDP + H(+) [RHEA:31227]
Other members. Genes: ftsI (E9531_16105, A0A4S8EPB6), E9531_15885 (A0A4S8ETA5), murJ (E9531_01765, A0A4S8FD76), E9531_16925 (A0A4V4GQ12)
